MapMan bin: RNA processing > RNA modification > N6-threonylcarbamoylation > KEOPS/EKC threonylcarbamoyl-AMP synthase complex > component CGI121
Species: Allium sativum
Database: MapMan bin assignment (PLAZA 5.0)
Identifier: 16.5.2.2.3
Parent bin: RNA processing > RNA modification > N6-threonylcarbamoylation > KEOPS/EKC threonylcarbamoyl-AMP synthase complex

Genes assigned to this bin (4):
Asa1G02328, Asa5G05652, Asa7G01088, Asa0G01941
